MapMan bin: Lipid metabolism > lipid trafficking > endoplasmic reticulum-plastid lipid transfer > lipid trafficking cofactor (TGD5)
Species: Salvia bowleyana
Database: MapMan bin assignment (PLAZA 5.0)
Identifier: 5.8.2.4
Parent bin: Lipid metabolism > lipid trafficking > endoplasmic reticulum-plastid lipid transfer

Genes assigned to this bin (1):
- SalBow7G2448
